Degradation of flavonoids - Aeromicrobium chenweiae
KEGG pathway aez00946
Organism: Aeromicrobium chenweiae (Prokaryotes > Bacteria > Actinomycetota > Aeromicrobium)
Projected from a reference pathway through KEGG orthologs, so not all of it need apply to this organism.
Class: Metabolism > Biosynthesis of other secondary metabolites

Flavonoids are polyphenolic compounds with the C6-C3-C6 skeleton structure. Natural flavonoids, including their O-glycoside and C-glycoside forms, are synthesized as plant secondary metabolites and thus ubiquitously found in foods of plant origin. Because of the potential health benefits of dietary flavonoids, there has been much interest in characterizing the involvement of gut microbiome and identifying key metabolites and their interactions. For example, equol metabolized from soy products is known to have estrogenic activity.

Reactions:
  Daidzin => Daidzein. Daidzin + H2O <=> Daidzein + beta-D-Glucose (R13051, EC 3.2.1.21). Catalysed by beta-glucosidase: C3E78_05200, C3E78_07730; beta-glucosidase: C3E78_11205.
  Genistin => Genistein. Genistin + H2O <=> Genistein + beta-D-Glucose (R13052, EC 3.2.1.21). Catalysed by beta-glucosidase: C3E78_05200, C3E78_07730; beta-glucosidase: C3E78_11205.
  Rutin => Isoquercitrin. Rutin + H2O <=> Isoquercitrin + beta-L-Rhamnose (R13063, EC 3.2.1.40). Catalysed by alpha-L-rhamnosidase: C3E78_04020, C3E78_04025, C3E78_07795.
  Isoquercitrin => Quercetin. Isoquercitrin + H2O <=> Quercetin + beta-D-Glucose (R13065, EC 3.2.1.21). Catalysed by beta-glucosidase: C3E78_05200, C3E78_07730; beta-glucosidase: C3E78_11205.
  Naringin => Naringenin 7-O-beta-D-glucoside. Naringin + H2O <=> Naringenin 7-O-beta-D-glucoside + beta-L-Rhamnose (R13064, EC 3.2.1.40). Catalysed by alpha-L-rhamnosidase: C3E78_04020, C3E78_04025, C3E78_07795.
  Naringenin 7-O-beta-D-glucoside => Naringenin. Naringenin 7-O-beta-D-glucoside + H2O <=> Naringenin + beta-D-Glucose (R13081, EC 3.2.1.21). Catalysed by beta-glucosidase: C3E78_05200, C3E78_07730; beta-glucosidase: C3E78_11205.
